Organism: Loigolactobacillus coryniformis subsp. torquens DSM 20004 = KCTC 3535. Proteins placed by automatic annotation (unreviewed entries).

Sub-pathway: formate from pyruvate
Step 1 of 1: formate C-acetyltransferase (EC 2.3.1.54). Genes: LC20004_07860 (A0A2D1KP09)
  formate + acetyl-CoA = pyruvate + CoA [RHEA:11844]

Pathway: pyruvate fermentation (fermentation) in Loigolactobacillus coryniformis subsp. torquens DSM 20004 = KCTC 3535.
